Pyrimidine synthesis in Veillonella ratti ACS 216 V Col6b
Subsystem of AGORA2 Veillonella ratti ACS 216 V Col6b, a genome-scale metabolic model of Veillonella ratti ACS 216 V Col6b, version 2.01. It holds 9 reactions and 15 genes.

- 2 ATP + L-glutamine + Water + Bicarbonate => 2 ADP + Carbamoyl phosphate + L-glutamate + 2 proton + hydrogenphosphate in the cytosol. Carbamoyl-Phosphate Synthase (Glutamine-Hydrolysing) (EC 6.3.5.5), encoded by 883156.3.168_1.peg or 883156.3.169_4.peg. Rhea 18636; KEGG R00575; MetaNetX MNXR96485.
- L-aspartate + Carbamoyl phosphate => N-Carbamoyl-L-aspartate + proton + hydrogenphosphate in the cytosol. aspartate carbamoyltransferase (EC 2.1.3.2), encoded by 883156.3.171_5.peg. Rhea 20016; KEGG R01397; MetaNetX MNXR96080.
- (S)-dihydroorotate + Water <=> N-Carbamoyl-L-aspartate + proton in the cytosol. Dihydroorotase (EC 3.5.2.3), encoded by 883156.3.170_6.peg. Rhea 24299; KEGG R01993; MetaNetX MNXR97428.
- ATP + L-glutamine + Water + UTP => ADP + CTP + L-glutamate + 2 proton + hydrogenphosphate in the cytosol. CTP Synthase (Glutamine) (EC 6.3.4.2), encoded by 883156.3.456_19.peg. Rhea 26429; KEGG R00573; MetaNetX MNXR96945.
- (S)-dihydroorotate + Fumarate => Orotate + Succinate in the cytosol. Fumarate dependent DHORD (EC 1.3.98.1), encoded by 883156.3.166_9.peg or 883156.3.167_8.peg.
- Orotate + 5-Phospho-alpha-D-ribose 1-diphosphate => Orotidine 5-phosphate + Diphosphate in the cytosol. Orotidine-5-phosphate pyrophosphate phosphoribosyltransferase (EC 2.4.2.10), encoded by 883156.3.1312_13.peg. MetaNetX MNXR69599.
- proton + Orotidine 5-phosphate => Carbon dioxide + UMP in the cytosol. Orotidine-5-Phosphate Decarboxylase (EC 4.1.1.23), encoded by 883156.3.1313_14.peg. Rhea 11599; KEGG R00965; MetaNetX MNXR102190.
- GTP + Thymidine => dTMP + GDP + proton in the cytosol. thymidine kinase GTPThymidine (EC 2.7.1.21), no gene assigned.
- alpha-D-Ribose 5-phosphate + uracil <=> Water + Pseudouridine 5-phosphate in the cytosol. yUMP synthetase (EC 4.2.1.70), encoded by (g.28045.CDS.1264 and g.28045.CDS.431) or unknown genes and (g.28045.CDS.1862 or g.28045.CDS.14) and g.28045.CDS.1798 and unknown gene and g.28045.CDS.1314). MetaNetX MNXR70083.

Genes: 883156.3.171_5.peg, 883156.3.168_1.peg, 883156.3.169_4.peg, 883156.3.456_19.peg, 883156.3.166_9.peg, 883156.3.167_8.peg, 883156.3.170_6.peg, 883156.3.1313_14.peg, 883156.3.1312_13.peg, g.28045.CDS.1264, g.28045.CDS.431, g.28045.CDS.1862, g.28045.CDS.14, g.28045.CDS.1798, g.28045.CDS.1314